Chloroalkane and chloroalkene degradation - Floricoccus penangensis
KEGG pathway fpen00625
Organism: Floricoccus penangensis (Prokaryotes > Bacteria > Bacilli > Floricoccus)
The steps and any description are KEGG's general ones. This genome's genes are matched to them by orthology.
Only part of this genome's gene assignments is listed here.
Class: Metabolism > Xenobiotics biodegradation and metabolism

Reactions:
- Chloroacetaldehyde => Chloroacetic acid. Chloroacetaldehyde + NAD+ + H2O <=> Chloroacetic acid + NADH + H+ (R05286, EC 1.2.1.3). Catalysed by aldehyde dehydrogenase (NAD+): KIW23_05055.
- Chloroacetic acid => Glycolate. Chloroacetic acid + H2O <=> Glycolate + Hydrochloric acid (R05287, EC 3.8.1.2). Catalysed by 2-haloacid dehalogenase: KIW23_00370.
- trans-3-Chloro-2-propene-1-ol => trans-3-Chloroallyl aldehyde. trans-3-Chloro-2-propene-1-ol + NAD+ <=> trans-3-Chloroallyl aldehyde + NADH + H+ (R05233, EC 1.1.1.1). Catalysed by acetaldehyde dehydrogenase / alcohol dehydrogenase: adhE (KIW23_09720); alcohol dehydrogenase, propanol-preferring: adhP (KIW23_10125).
- trans-3-Chloroallyl aldehyde => trans-3-Chloroacrylic acid. trans-3-Chloroallyl aldehyde + H2O <=> trans-3-Chloroacrylic acid + 2 H+ (R05237, EC 1.2.1.3). Catalysed by aldehyde dehydrogenase (NAD+): KIW23_05055.
- cis-3-Chloro-2-propene-1-ol => cis-3-Chloroallyl aldehyde. cis-3-Chloro-2-propene-1-ol + NAD+ <=> cis-3-Chloroallyl aldehyde + NADH + H+ (R05234, EC 1.1.1.1). Catalysed by acetaldehyde dehydrogenase / alcohol dehydrogenase: adhE; alcohol dehydrogenase, propanol-preferring: adhP.
- cis-3-Chloroallyl aldehyde => cis-3-Chloroacrylic acid. cis-3-Chloroallyl aldehyde + H2O <=> cis-3-Chloroacrylic acid + 2 H+ (R05238, EC 1.2.1.3). Catalysed by aldehyde dehydrogenase (NAD+): KIW23_05055.
